# Glycerophospholipid metabolism - Mycoplasma crocodyli
KEGG pathway mcd00564
Organism: Mycoplasma crocodyli (Prokaryotes > Bacteria > Mycoplasmatota > Mycoplasma)
Projected from a reference pathway through KEGG orthologs, so not all of it need apply to this organism.
Class: Metabolism > Lipid metabolism

Reactions:
* Phosphatidate => CDP-diacylglycerol. CTP + Phosphatidate <=> Diphosphate + CDP-diacylglycerol (R01799, EC 2.7.7.41). Catalysed by phosphatidate cytidylyltransferase: cdsA (MCRO_0025).
* sn-Glycero-3-phosphocholine => sn-Glycerol 3-phosphate + Choline. sn-Glycero-3-phosphocholine + H2O <=> Choline + sn-Glycerol 3-phosphate (R01030, EC 3.1.4.46). Catalysed by glycerophosphoryl diester phosphodiesterase: MCRO_0122.
* sn-Glycerol 3-phosphate <=> Glycerone phosphate. sn-Glycerol 3-phosphate + NAD+ <=> Glycerone phosphate + NADH + H+ (R00842, EC 1.1.1.94). Catalysed by glycerol-3-phosphate dehydrogenase (NAD(P)+): MCRO_0680.
* 1-Acyl-sn-glycerol 3-phosphate => Phosphatidate. Phosphatidate + CoA <=> 1-Acyl-sn-glycerol 3-phosphate + Acyl-CoA (R02241, EC 2.3.1.51). Catalysed by 1-acyl-sn-glycerol-3-phosphate acyltransferase: MCRO_0519.
* sn-Glycerol 3-phosphate <=> Glycerone phosphate. sn-Glycerol 3-phosphate + NADP+ <=> Glycerone phosphate + NADPH + H+ (R00844, EC 1.1.1.94). Catalysed by glycerol-3-phosphate dehydrogenase (NAD(P)+): MCRO_0680.
* sn-Glycerol 3-phosphate <=> Glycerone phosphate. sn-Glycerol 3-phosphate + FAD <=> Glycerone phosphate + FADH2 (R00848, EC 1.1.5.3). Catalysed by glycerol-3-phosphate dehydrogenase: glpD (MCRO_0768).
* sn-Glycero-3-phosphoethanolamine => Ethanolamine + sn-Glycerol 3-phosphate. sn-Glycero-3-phosphoethanolamine + H2O <=> Ethanolamine + sn-Glycerol 3-phosphate (R01470, EC 3.1.4.46). Catalysed by glycerophosphoryl diester phosphodiesterase: MCRO_0122.
* CDP-diacylglycerol => Phosphatidylglycerophosphate. CDP-diacylglycerol + sn-Glycerol 3-phosphate <=> CMP + Phosphatidylglycerophosphate (R01801, EC 2.7.8.5). Catalysed by CDP-diacylglycerol---glycerol-3-phosphate 3-phosphatidyltransferase: pgsA (MCRO_0320).
* Phosphatidylglycerol => Cardiolipin. 2 Phosphatidylglycerol <=> Cardiolipin + Glycerol (R07390, EC 2.7.8.-). Catalysed by cardiolipin synthase A/B: MCRO_0287.
